Pathway: Two-component system - Dietzia cinnamea
KEGG pathway dcd02020
Organism: Dietzia cinnamea (Prokaryotes > Bacteria > Actinomycetota > Dietzia)
Derived from the reference map by orthology, which does not show that the pathway is active here.
Only part of this genome's gene assignments is listed here.
Class: Environmental Information Processing > Signal transduction

Two-component signal transduction systems enable bacteria to sense, respond, and adapt to changes in their environment or in their intracellular state. Each two-component system consists of a sensor protein-histidine kinase (HK) and a response regulator (RR). In the prototypical two-component pathway, the sensor HK phosphorylates its own conserved His residue in response to a signal(s) in the environment. Subsequently, the phosphoryl group of HK is transferred onto a specific Asp residue on the RR. The activated RR can then effect changes in cellular physiology, often by regulating gene expression. Two-component pathways thus often enable cells to sense and respond to stimuli by inducing changes in transcription.

## Interactions and regulation (reference wiring, genes placed by orthology)
* Key: -> activation, -| inhibition, => induced expression, =| repressed expression, --- binding, -+- dissociation, ..> indirect effect, -/- lost interaction, ... state change.
* mtrB -> mtrA (phosphorylation)
* mtrA => dnaA

## Genes
* narH (VYL96_01175): nitrate reductase / nitrite oxidoreductase, beta subunit [K00371; EC 1.7.5.1, 1.7.99.-]
* narI (VYL96_01165): nitrate reductase gamma subunit [K00374; EC 1.7.5.1, 1.7.99.-]
* cydB (VYL96_00370): cytochrome bd ubiquinol oxidase subunit II [K00426; EC 7.1.1.7]
* VYL96_14190: acetyl-CoA C-acetyltransferase [K00626; EC 2.3.1.9]
* VYL96_09020: [protein-PII] uridylyltransferase [K00990; EC 2.7.7.59]
* glnT (VYL96_00295): type III glutamate--ammonia ligase [K01915; EC 6.3.1.2]
* glnA (VYL96_05965): type I glutamate--ammonia ligase [K01915; EC 6.3.1.2]
* glnA (VYL96_06000): type I glutamate--ammonia ligase [K01915; EC 6.3.1.2]
* pstS (VYL96_03845): phosphate transport system substrate-binding protein [K02040]
* dnaA (VYL96_00005): chromosomal replication initiator protein [K02313]
* uraH (VYL96_13085): 5-hydroxyisourate hydrolase [K07127; EC 3.5.2.17]
* mtrB (VYL96_04805): two-component system, OmpR family, sensor histidine kinase MtrB [K07654; EC 2.7.13.3]
* mtrA (VYL96_04800): two-component system, OmpR family, response regulator MtrA [K07670]
* VYL96_04445: metal ABC transporter permease [K11602]
* VYL96_05900: low molecular weight protein-tyrosine-phosphatase [K25307; EC 3.1.3.48]
